Organism: Corchorus capsularis
Source: CcapsularisCyc enzyme list, placed on PMN pathways by enzyme name (computationally predicted pathway/genome database)

Reactions in order:
1. gibberellin A12 + 2-oxoglutarate + dioxygen => gibberellin A15 (open lactone form) + succinate + CO2 (EC 1.14.11)
   enzyme: (gibberellin-12), 2-oxoglutarate:oxygen oxidoreductase, encoded by CCACVL1_09907, CCACVL1_14179, CCACVL1_25906, CCACVL1_10680, CCACVL1_10681, CCACVL1_13602
2. gibberellin A15 (open lactone form) + dioxygen + 2-oxoglutarate => gibberellin A24 + H2O + CO2 + succinate (EC 1.14.11)
   enzyme: (gibberellin-15), 2-oxoglutarate:oxygen oxidoreductase, encoded by CCACVL1_09907, CCACVL1_14179, CCACVL1_25906, CCACVL1_10680, CCACVL1_10681, CCACVL1_13602
3. gibberellin A24 + dioxygen + 2-oxoglutarate => H+ + gibberellin A9 + 2 CO2 + succinate (EC 1.14.11)
   enzyme: (gibberellin-24), 2-oxoglutarate:oxygen oxidoreductase, encoded by CCACVL1_06156, CCACVL1_09907, CCACVL1_14179, CCACVL1_18358, CCACVL1_25906, CCACVL1_17748, CCACVL1_10680, CCACVL1_10681, CCACVL1_18150, CCACVL1_13602, CCACVL1_02076
4. gibberellin A9 + 2-oxoglutarate + dioxygen => gibberellin A4 + succinate + CO2 (EC 1.14.11)
   no enzyme is linked to this step in the database
5. gibberellin A24 + 2-oxoglutarate + dioxygen => H+ + gibberellin A25 + CO2 + succinate (EC 1.14.11)
   no enzyme is linked to this step in the database
   follows step 2
6. gibberellin A25 + 2-oxoglutarate + dioxygen => gibberellin A13 + succinate + CO2 (EC 1.14.11)
   no enzyme is linked to this step in the database
7. gibberellin A24 + 2-oxoglutarate + dioxygen => gibberellin A36 + succinate + CO2 (EC 1.14.11)
   no enzyme is linked to this step in the database
   follows step 2

Genes (11): CCACVL1_09907, CCACVL1_14179, CCACVL1_25906, CCACVL1_10680, CCACVL1_10681, CCACVL1_13602, CCACVL1_06156, CCACVL1_18358, CCACVL1_17748, CCACVL1_18150, CCACVL1_02076

This is the pathway gibberellin biosynthesis I (non C-3, non C-13 hydroxylation)

Identifier: PWY-5070
Synonyms: gibberellin biosynthesis I (late C-3 hydroxylation); gibberellin biosynthesis I (late C-13 hydroxylation)
Pathway class: Gibberellin biosynthesis
Linked pathways: gibberellin A12 -> GA12 biosynthesis
Evidence in the reference record: experimental
References: PMID 5638147, 11986764, 15075394

Summary (from the reference record of this pathway):
General Information: At the time of this review, 136 fully characterized gibberellins (starting with GA1 [PMID 5638147]) have been identified in more than a hundred vascular plant species, seven bacteria and seven fungi [PMID 11986764]. Of these gibberellins only a few have biological activity. Many of the GAs identified early in the history of the discovery of these hormones are the ones which possess the highest biological activity. These include GA1, GA3, GA4, GA5, GA6 and GA7. GA1 is the most active GA for stem elongation in Zea mays and Pisum sativum, while GA4 is the most active GA in Cucurbitaceae and in Arabidopsis thaliana. GA3 (gibberellic acid), on the other hand, has been identified in more than 40 plants and is the major GA in the fungus Gibberella fujikuroi. GA3 is used commercially to promote seed germination, stem elongation and fruit growth. In Lolium, GA5 and GA6 have been shown to enhance flowering, whilst GA1 and GA4 enhanced stem elongation [PMID 12475622]. Gibberellins are diterpenes which, in higher plants, are synthesized in the plastids from glyceraldehyde-3-phosphate and pyruvate via the isopentenyl diphosphate (IPP). They all have either 19 or 20 carbon units grouped into either four or five ring systems (see C20 skeleton and C19 skeleton, respectively). The fifth ring is a lactone ring. GAs containing a tetracyclic ent-gibberellane structure (C20 skeleton) are called C20-GAs, whereas GAs containing a pentacyclic 20-nor-ent-gibberellane structure (C19 skeleton) are called C19-GAs. C20-GAs do not usually have biological activity but can be metabolized to active C19-GAs (note that not all C19-GAs are bioactive). Gibberellins are believed to be synthesized in young tissues of the shoot and also the developing seed. It is uncertain whether young root tissues also produce gibberellins. There is also some evidence that leaves may be the source of some biosynthesis. Active gibberellins show many physiological effects, each depending on the type of gibberellin present as well as the species of plant. Some of the physiological processes stimulated by gibberellins are: i) stimulation of stem elongation by stimulating cell division and elongation, ii) stimulation of bolting/flowering in response to long days, iii) interruption of seed dormancy in plants requiring stratification or light to induce germination, iv) stimulation of enzyme production (α-amylases) in germinating cereal grains for mobilization of seed reserves, v) induction of maleness in dioecious flowers (sex expression), vi) parthenocarpic (seedless) fruit development, and vii) delay of senescence in leaves and citrus fruits. Certain commercial chemicals which are used to stunt growth do so in part because they block the synthesis of gibberellins. Some of these chemicals are phosphon D, amo-1618, cycocel, ancymidol and paclobutrazol (more inhibitors of GA biosynthesis can be found in ). During active growth, the plant will maintain giberellin homeostasis by metabolizing most gibberellins by rapid hydroxylation to inactive conjugates. Active gibberellin A3 is degraded much slower which helps to explain the symptoms observed in the disease bakanae caused by the rice pathogen Gibberella fujikuroi. This pathogen produces large amounts of GA3 which it secretes. Inactive conjugates might be stored or translocated via the phloem and xylem before their release (activation) at the proper time and in the proper tissue. This Pathways: GA12, the first true gibberellin is synthesized in plastids (see GA12 biosynthesis). It is then further oxidized in the cytosol to a wide range of gibberellins. Depending on the sequence of hydroxylation at the 3β- and 13-positions, parallel pathways branch from GA12 to the C19-GAs, the number and prevalence of these branch pathways varying from species to species. The presence of the non 3, 13-hydroxylation branch pathway (also known as late 3, 13-hydroxylation), a pathway originating from GA12 and leading to the hydroxylated C19 GA4 has been demonstrated in many species including rice, wheat and Arabidopsis thaliana [PMID 15075394, 16160850, 2236013]. Enzymes: The reactions of this pathway are catalyzed by 2-oxoglutarate-dependent dioxygenases. The first enzyme, gibberellin 20-oxidase, catalyzes the removal of C-20, thereby forming the C19-skeleton in GA4. This enzyme performs the sequential oxidation of C-20 to the alcohol and aldehyde, followed by the removal of the C atom through formation of the 4, 10-lactone ring. The alcohol intermediate (GA15) must be in its open lactone form (free alcohol) to be catalyzed by the enzyme. It is however extracted from plants in its closed δ-lactone form (gibberellin A15 (closed lactone form)) which is no longer oxidized by GA20-oxidases. Although it is not certain whether this form occurs naturally in planta or is an artifact of the extraction procedure, it is interesting to note that spinach cell-free extracts contain an enzyme able to catalyze the conversion of the δ-lactone form to its free alcohol form. Additional oxidation reactions leading to the formation of growth-active GAs such as GA4 are performed by gibberellin 3-oxidases which, depending on the species, are varyingly regiospecific.
